# Aminoacyl-tRNA biosynthesis - Mycoplasma nasistruthionis
KEGG pathway mnh00970
Organism: Mycoplasma nasistruthionis (Prokaryotes > Bacteria > Mycoplasmatota > Mycoplasma)
The steps and any description are KEGG's general ones. This genome's genes are matched to them by orthology.
Class: Genetic Information Processing > Translation

## Reactions
* L-Tyrosine => L-Tyrosyl-tRNA(Tyr). ATP + L-Tyrosine + tRNA(Tyr) <=> AMP + Diphosphate + L-Tyrosyl-tRNA(Tyr) (R02918, EC 6.1.1.1). Catalysed by tyrosyl-tRNA synthetase: FG904_01705.
* L-Asparaginyl-tRNA(Asn) => L-Aspartyl-tRNA(Asn). L-Asparaginyl-tRNA(Asn) + L-Glutamate + Orthophosphate + ADP <=> L-Aspartyl-tRNA(Asn) + L-Glutamine + ATP + H2O (R04212, EC 6.3.5.6). Catalysed by aspartyl-tRNA(Asn)/glutamyl-tRNA(Gln) amidotransferase subunit A: gatA (FG904_01350); aspartyl-tRNA(Asn)/glutamyl-tRNA(Gln) amidotransferase subunit C: FG904_01355.
* L-Cysteine => L-Cysteinyl-tRNA(Cys). ATP + L-Cysteine + tRNA(Cys) <=> AMP + Diphosphate + L-Cysteinyl-tRNA(Cys) (R03650, EC 6.1.1.16). Catalysed by cysteinyl-tRNA synthetase: FG904_00460.
* L-Glutamate => L-Glutamyl-tRNA(Gln). ATP + L-Glutamate + tRNA(Gln) <=> AMP + Diphosphate + L-Glutamyl-tRNA(Gln) (R03651, EC 6.1.1.24). Catalysed by nondiscriminating glutamyl-tRNA synthetase: FG904_00390.
* Glutaminyl-tRNA => L-Glutamyl-tRNA(Gln). Glutaminyl-tRNA + L-Glutamate + Orthophosphate + ADP <=> L-Glutamyl-tRNA(Gln) + L-Glutamine + ATP + H2O (R03905, EC 6.3.5.7). Catalysed by aspartyl-tRNA(Asn)/glutamyl-tRNA(Gln) amidotransferase subunit A: gatA; aspartyl-tRNA(Asn)/glutamyl-tRNA(Gln) amidotransferase subunit C: FG904_01355.
* Glycine => Glycyl-tRNA(Gly). ATP + Glycine + tRNA(Gly) <=> AMP + Diphosphate + Glycyl-tRNA(Gly) (R03654, EC 6.1.1.14). Catalysed by glycyl-tRNA synthetase: FG904_00965.
* L-Histidine => L-Histidyl-tRNA(His). ATP + L-Histidine + tRNA(His) <=> AMP + Diphosphate + L-Histidyl-tRNA(His) (R03655, EC 6.1.1.21). Catalysed by histidyl-tRNA synthetase: FG904_00535.
* L-Isoleucine => L-Isoleucyl-tRNA(Ile). ATP + L-Isoleucine + tRNA(Ile) <=> AMP + Diphosphate + L-Isoleucyl-tRNA(Ile) (R03656, EC 6.1.1.5). Catalysed by isoleucyl-tRNA synthetase: ileS (FG904_03205).
* L-Leucine => L-Leucyl-tRNA. ATP + L-Leucine + tRNA(Leu) <=> AMP + Diphosphate + L-Leucyl-tRNA (R03657, EC 6.1.1.4). Catalysed by leucyl-tRNA synthetase: FG904_01995.
* L-Methionine => L-Methionyl-tRNA. ATP + L-Methionine + tRNA(Met) <=> AMP + Diphosphate + L-Methionyl-tRNA (R03659, EC 6.1.1.10). Catalysed by methionyl-tRNA synthetase: FG904_00335.
* L-Methionyl-tRNA + 10-Formyltetrahydrofolate <=> Tetrahydrofolate + N-Formylmethionyl-tRNA (R03940, EC 2.1.2.9). Catalysed by methionyl-tRNA formyltransferase: fmt (FG904_01215).
* L-Phenylalanine => L-Phenylalanyl-tRNA(Phe). ATP + L-Phenylalanine + tRNA(Phe) <=> AMP + Diphosphate + L-Phenylalanyl-tRNA(Phe) (R03660, EC 6.1.1.20). Catalysed by phenylalanyl-tRNA synthetase alpha chain: pheS (FG904_00940); phenylalanyl-tRNA synthetase beta chain: FG904_00930.
* L-Proline => L-Prolyl-tRNA(Pro). ATP + L-Proline + tRNA(Pro) <=> AMP + Diphosphate + L-Prolyl-tRNA(Pro) (R03661, EC 6.1.1.15). Catalysed by prolyl-tRNA synthetase: FG904_02245.
* L-Serine => L-Seryl-tRNA(Ser). ATP + L-Serine + tRNA(Ser) <=> AMP + Diphosphate + L-Seryl-tRNA(Ser) (R03662, EC 6.1.1.11). Catalysed by seryl-tRNA synthetase: serS (FG904_02600).
* L-Threonine => L-Threonyl-tRNA(Thr). ATP + L-Threonine + tRNA(Thr) <=> AMP + Diphosphate + L-Threonyl-tRNA(Thr) (R03663, EC 6.1.1.3). Catalysed by threonyl-tRNA synthetase: FG904_00755.
* L-Tryptophan => L-Tryptophanyl-tRNA(Trp). ATP + L-Tryptophan + tRNA(Trp) <=> AMP + Diphosphate + L-Tryptophanyl-tRNA(Trp) (R03664, EC 6.1.1.2). Catalysed by tryptophanyl-tRNA synthetase: trpS (FG904_00750).
* L-Valine => L-Valyl-tRNA(Val). ATP + L-Valine + tRNA(Val) <=> AMP + Diphosphate + L-Valyl-tRNA(Val) (R03665, EC 6.1.1.9). Catalysed by valyl-tRNA synthetase: FG904_00420.
* L-Aspartate => L-Aspartyl-tRNA(Asp). tRNA(Asp) + L-Aspartate + ATP <=> L-Aspartyl-tRNA(Asp) + Diphosphate + AMP (R05577, EC 6.1.1.12). Catalysed by aspartyl-tRNA synthetase: aspS (FG904_00540).
* L-Glutamate => L-Glutamyl-tRNA(Glu). tRNA(Glu) + L-Glutamate + ATP <=> L-Glutamyl-tRNA(Glu) + Diphosphate + AMP (R05578, EC 6.1.1.24). Catalysed by nondiscriminating glutamyl-tRNA synthetase: FG904_00390.
* L-Serine => L-Seryl-tRNA(Sec). ATP + L-Serine + tRNA(Sec) <=> AMP + Diphosphate + L-Seryl-tRNA(Sec) (R08218, EC 6.1.1.11). Catalysed by seryl-tRNA synthetase: serS.

## Other genes on the map
* FG904_03170: tRNA-Ala [K14218]
* FG904_00055: tRNA-Arg [K14219]
* FG904_00125: tRNA-Arg [K14219]
* FG904_01625: tRNA-Asn [K14220]
* FG904_03195: tRNA-Asp [K14221]
* FG904_00050: tRNA-Cys [K14222]
* FG904_01945: tRNA-Gln [K14223]
* FG904_01620: tRNA-Glu [K14224]
* FG904_00060: tRNA-Gly [K14225]
* FG904_00560: tRNA-His [K14226]
* FG904_02130: tRNA-Ile [K14227]
* FG904_02120: tRNA-Leu [K14228]
* FG904_01605: tRNA-Leu [K14228]
* FG904_01540: tRNA-Leu [K14228]
* FG904_02125: tRNA-Lys [K14229]
* FG904_00395: tRNA-Lys [K14229]
* FG904_03175: tRNA-Met [K14230]
* FG904_03180: tRNA-Met [K14230]
* FG904_03190: tRNA-Met [K14230]
* FG904_03200: tRNA-Phe [K14231]
* FG904_03165: tRNA-Pro [K14232]
* FG904_03185: tRNA-Ser [K14233]
* FG904_01610: tRNA-Thr [K14234]
* FG904_00405: tRNA-Thr [K14234]
* FG904_00500: tRNA-Trp [K14235]
* FG904_01940: tRNA-Tyr [K14236]
* FG904_01615: tRNA-Val [K14237]
* FG904_02225: tRNA-Trp [K14238]
